AGORA2 Acidaminococcus intestini RyC MR95: Pyrimidine synthesis
Organism: Acidaminococcus intestini RyC MR95
11 reactions and 17 genes.

- 2 ATP + L-glutamine + H2O + Bicarbonate -> 2 ADP + Carbamoyl phosphate + L-glutamate + 2 H+ + phosphate in the cytosol. Carbamoyl-Phosphate Synthase (Glutamine-Hydrolysing) (EC 6.3.5.5), encoded by 568816.4.983_4.peg or 568816.4.984_1.peg.
- L-aspartate + Carbamoyl phosphate -> N-Carbamoyl-L-aspartate + H+ + phosphate in the cytosol. aspartate carbamoyltransferase (EC 2.1.3.2), encoded by 568816.4.981_5.peg.
- (S)-dihydroorotate + H2O <-> N-Carbamoyl-L-aspartate + H+ in the cytosol. Dihydroorotase (EC 3.5.2.3), encoded by 568816.4.1009_6.peg or 568816.4.982_6.peg.
- ATP + L-glutamine + H2O + UTP -> ADP + CTP + L-glutamate + 2 H+ + phosphate in the cytosol. CTP Synthase (Glutamine) (EC 6.3.4.2), encoded by 568816.4.755_19.peg.
- (S)-dihydroorotate + O2 -> Hydrogen peroxide + Orotate in the cytosol. (S)-Dihydroorotateoxygen oxidoreductase (EC 1.3.3.1), encoded by 568816.8.peg.1006 and 568816.8.peg.1007.
- Orotate + 5-Phospho-alpha-D-ribose 1-diphosphate -> Orotidine 5-phosphate + Diphosphate in the cytosol. Orotidine-5-phosphate pyrophosphate phosphoribosyltransferase (EC 2.4.2.10), encoded by 568816.4.988_13.peg.
- H+ + Orotidine 5-phosphate -> CO2 + UMP in the cytosol. Orotidine-5-Phosphate Decarboxylase (EC 4.1.1.23), encoded by 568816.4.987_14.peg.
- ATP + Uridine -> ADP + H+ + UMP in the cytosol. Uridine Kinase (ATP:Uridine) (EC 2.7.1.213, 2.7.1.48), encoded by 568816.8.peg.411.
- GTP + Uridine -> GDP + H+ + UMP in the cytosol. uridine kinase (GTP:Uridine) (EC 2.7.1.48), encoded by 568816.8.peg.411.
- ITP(3-) + Uridine -> H+ + IDP(3-) + UMP in the cytosol. uridine kinase (ITP:Uridine) (EC 2.7.1.48), encoded by 568816.8.peg.411.
- alpha-D-Ribose 5-phosphate + uracil <-> H2O + Pseudouridine 5-phosphate in the cytosol. yUMP synthetase (EC 4.2.1.70), encoded by (568816.8.peg.427 and 568816.8.peg.1565) or ((568816.8.peg.1103 or 568816.8.peg.643) and (568816.8.peg.1152 or 568816.8.peg.1151)).

Genes: 568816.4.981_5.peg, 568816.4.983_4.peg, 568816.4.984_1.peg, 568816.4.755_19.peg, 568816.8.peg.1006, 568816.8.peg.1007, 568816.4.1009_6.peg, 568816.4.982_6.peg, 568816.4.987_14.peg, 568816.4.988_13.peg, 568816.8.peg.411, 568816.8.peg.427, 568816.8.peg.1565, 568816.8.peg.1103, 568816.8.peg.643, 568816.8.peg.1152, 568816.8.peg.1151